A KEGG organism pathway
Organism: Chryseolinea soli (Prokaryotes > Bacteria > Bacteroidota > Chryseolinea)
Projected from a reference pathway through KEGG orthologs, so not all of it need apply to this organism.

Reaction sequence 1 (genes listed for only part of it)
1. GTP => 2,5-Diamino-6-(5-phospho-D-ribosylamino)pyrimidin-4(3H)-one. GTP + 4 H2O <=> Formate + 2,5-Diamino-6-(5-phospho-D-ribosylamino)pyrimidin-4(3H)-one + 2 Orthophosphate (R00425, EC 3.5.4.25). Catalysed by 3,4-dihydroxy 2-butanone 4-phosphate synthase / GTP cyclohydrolase II: D4L85_28065.
2. 2,5-Diamino-6-(5-phospho-D-ribosylamino)pyrimidin-4(3H)-one => 5-Amino-6-(5'-phosphoribosylamino)uracil. 2,5-Diamino-6-(5-phospho-D-ribosylamino)pyrimidin-4(3H)-one + H2O <=> 5-Amino-6-(5'-phosphoribosylamino)uracil + Ammonia (R03459, EC 3.5.4.26). Catalysed by diaminohydroxyphosphoribosylaminopyrimidine deaminase / 5-amino-6-(5-phosphoribosylamino)uracil reductase: ribD (D4L85_11395).
3. 5-Amino-6-(5'-phosphoribosylamino)uracil => 5-Amino-6-(5'-phospho-D-ribitylamino)uracil. 5-Amino-6-(5'-phospho-D-ribitylamino)uracil + NADP+ <=> 5-Amino-6-(5'-phosphoribosylamino)uracil + NADPH + H+ (R03458, EC 1.1.1.193). Catalysed by diaminohydroxyphosphoribosylaminopyrimidine deaminase / 5-amino-6-(5-phosphoribosylamino)uracil reductase: ribD.
4. 5-Amino-6-(5'-phospho-D-ribitylamino)uracil => 5-Amino-6-(1-D-ribitylamino)uracil. Reaction R07280. No gene is listed for this step.
5. New starting compound: D-Ribulose 5-phosphate => L-3,4-Dihydroxybutan-2-one 4-phosphate. D-Ribulose 5-phosphate <=> L-3,4-Dihydroxybutan-2-one 4-phosphate + Formate (R07281, EC 4.1.99.12). Catalysed by 3,4-dihydroxy 2-butanone 4-phosphate synthase / GTP cyclohydrolase II: D4L85_28065.
6. 5-Amino-6-(1-D-ribitylamino)uracil + L-3,4-Dihydroxybutan-2-one 4-phosphate => 6,7-Dimethyl-8-(D-ribityl)lumazine. 5-Amino-6-(1-D-ribitylamino)uracil + L-3,4-Dihydroxybutan-2-one 4-phosphate <=> 6,7-Dimethyl-8-(D-ribityl)lumazine + 2 H2O + Orthophosphate (R04457, EC 2.5.1.78). Catalysed by 6,7-dimethyl-8-ribityllumazine synthase: D4L85_11940.
7. 6,7-Dimethyl-8-(D-ribityl)lumazine => Riboflavin. 2 6,7-Dimethyl-8-(D-ribityl)lumazine <=> Riboflavin + 5-Amino-6-(1-D-ribitylamino)uracil (R00066, EC 2.5.1.9). Catalysed by riboflavin synthase: D4L85_29475.
8. Riboflavin => FMN. ATP + Riboflavin <=> ADP + FMN (R00549, EC 2.7.1.26). Catalysed by riboflavin kinase / FMN adenylyltransferase: D4L85_23230.
9. FMN => FAD. ATP + FMN <=> Diphosphate + FAD (R00161, EC 2.7.7.2). Catalysed by riboflavin kinase / FMN adenylyltransferase: D4L85_23230.

Further reactions
FMN => Riboflavin. FMN + H2O <=> Riboflavin + Orthophosphate (R00548, EC 3.1.3.2). Catalysed by acid phosphatase (class A): D4L85_26815; tartrate-resistant acid phosphatase type 5: D4L85_03455.
Prenol => Dimethylallyl phosphate. Prenol + ATP <=> Dimethylallyl phosphate + ADP (R12897, EC 2.7.1.-). Catalysed by hydroxyethylthiazole kinase: D4L85_13525.

Name of this pathway: Riboflavin metabolism - Chryseolinea soli
KEGG pathway chk00740
Class: Metabolism > Metabolism of cofactors and vitamins
